Pathway: Tryptophan metabolism - Croceicoccus naphthovorans
KEGG pathway cna00380
Organism: Croceicoccus naphthovorans (Prokaryotes > Bacteria > Alphaproteobacteria > Croceicoccus)
Projected from a reference pathway through KEGG orthologs, so not all of it need apply to this organism.
Only part of this genome's gene assignments is listed here.
Class: Metabolism > Amino acid metabolism

Reactions
* 2-Aminomuconate semialdehyde => 2-Aminomuconate. 2-Aminomuconate semialdehyde + NAD+ + H2O <=> 2-Aminomuconate + H+ + NADH (R03889, EC 1.2.1.32). Catalysed by aminomuconate-semialdehyde/2-hydroxymuconate-6-semialdehyde dehydrogenase: AB433_18135.
* 3-Hydroxyanthranilate => Cinnavalininate. 2 3-Hydroxyanthranilate + 4 Oxygen <=> Cinnavalininate + 2 Superoxide + 2 Hydrogen peroxide + 2 H+ (R02670, EC 1.11.1.21, 1.11.1.6). Catalysed by catalase: AB433_07155; catalase-peroxidase: AB433_02170.
* 2-Oxoadipate => Glutaryl-CoA. 2-Oxoadipate + CoA + NAD+ <=> Glutaryl-CoA + CO2 + NADH + H+ (R01933, EC 1.2.1.-). Catalysed by dihydrolipoyl dehydrogenase: AB433_05905, AB433_08620; 2-oxoglutarate dehydrogenase E2 component (dihydrolipoamide succinyltransferase): AB433_05910.
* Crotonoyl-CoA => (S)-3-Hydroxybutanoyl-CoA. (S)-3-Hydroxybutanoyl-CoA <=> Crotonoyl-CoA + H2O (R03026, EC 4.2.1.17). Catalysed by enoyl-CoA hydratase: AB433_14370.
* Acetoacetyl-CoA => Acetyl-CoA. 2 Acetyl-CoA <=> CoA + Acetoacetyl-CoA (R00238, EC 2.3.1.16, 2.3.1.9). Catalysed by acetyl-CoA C-acetyltransferase: AB433_04860, AB433_05160, AB433_10170.
